A KEGG organism pathway
Organism: Halobacillus amylolyticus (Prokaryotes > Bacteria > Bacilli > Halobacillus)
Projected from a reference pathway through KEGG orthologs, so not all of it need apply to this organism.

Reaction sequence 1 (genes listed for only part of it)
1) D-Glucose 1-phosphate => UDP-glucose. UTP + D-Glucose 1-phosphate <=> Diphosphate + UDP-glucose (R00289, EC 2.7.7.9). Catalysed by UTP--glucose-1-phosphate uridylyltransferase: galU (MUO15_10360), galU (MUO15_17165), galU (MUO15_19035), galU (MUO15_19280).
2) UDP-glucose => Amylose. Reaction R00292. No gene is listed for this step.
3) From the substrate of step 1: D-Glucose 1-phosphate => ADP-glucose. Reaction R00948. No gene is listed for this step.
4) ADP-glucose => Amylose. ADP-glucose + Amylose <=> ADP + Amylose (R02421, EC 2.4.1.21). Catalysed by starch synthase: glgA (MUO15_14745).
5) Amylose <=> Starch (R02110, EC 2.4.1.18). Catalysed by 1,4-alpha-glucan branching enzyme: glgB (MUO15_14730).

Reaction sequence 2
1) Starch => D-Glucose 1-phosphate. Starch + Orthophosphate <=> Amylose + D-Glucose 1-phosphate (R02111, EC 2.4.1.1). Catalysed by glycogen phosphorylase: MUO15_14750.
2) D-Glucose 1-phosphate <=> D-Glucose 6-phosphate (R08639, EC 5.4.2.2). Catalysed by phosphoglucomutase: MUO15_19005.

Further reactions
- D-Glucose => D-Glucose 6-phosphate. ATP + D-Glucose <=> ADP + D-Glucose 6-phosphate (R00299, EC 2.7.1.2). Catalysed by glucokinase: MUO15_01930.
- beta-D-Glucose 1-phosphate <=> D-Glucose 6-phosphate (R11310, EC 5.4.2.6). Catalysed by beta-phosphoglucomutase: pgmB (MUO15_09280).
- D-Glucose 6-phosphate <=> D-Fructose 6-phosphate (R00771, EC 5.3.1.9). Catalysed by glucose-6-phosphate isomerase: MUO15_20165.
- alpha,alpha'-Trehalose 6-phosphate => D-Glucose + D-Glucose 6-phosphate. H2O + alpha,alpha'-Trehalose 6-phosphate <=> D-Glucose + D-Glucose 6-phosphate (R00837, EC 3.2.1.93). Catalysed by trehalose-6-phosphate hydrolase: treC (MUO15_15865).
- alpha,alpha-Trehalose => alpha,alpha'-Trehalose 6-phosphate. alpha,alpha-Trehalose + Protein N(pi)-phospho-L-histidine <=> alpha,alpha'-Trehalose 6-phosphate + Protein histidine (R02780, EC 2.7.1.201). Catalysed by sugar PTS system EIIA component: MUO15_15855, MUO15_16120; trehalose PTS system EIIBC or EIIBCA component: treP (MUO15_15860).
- Cellobiose => 6-Phospho-beta-D-glucosyl-(1,4)-D-glucose. Protein N(pi)-phospho-L-histidine + Cellobiose <=> Protein histidine + 6-Phospho-beta-D-glucosyl-(1,4)-D-glucose (R11172, EC 2.7.1.205). Catalysed by cellobiose PTS system EIIA component: MUO15_18380; cellobiose PTS system EIIB component: MUO15_18385.
- 6-Phospho-beta-D-glucosyl-(1,4)-D-glucose => D-Glucose 6-phosphate + D-Glucose. 6-Phospho-beta-D-glucosyl-(1,4)-D-glucose + H2O <=> D-Glucose + D-Glucose 6-phosphate (R00839, EC 3.2.1.86). Catalysed by 6-phospho-beta-glucosidase: MUO15_18370; 6-phospho-beta-glucosidase: bglA (MUO15_09540).
- Starch <=> Dextrin + Maltose (R02112, EC 3.2.1.133). Catalysed by cyclomaltodextrinase / maltogenic alpha-amylase / neopullulanase: MUO15_15525, MUO15_15565.
- Maltose => D-Glucose. Maltose + H2O <=> 2 D-Glucose (R00028, EC 3.2.1.20). Catalysed by alpha-glucosidase: MUO15_10090, MUO15_15545, MUO15_16295.
- Maltose => Maltose 6'-phosphate. Protein N(pi)-phospho-L-histidine + Maltose <=> Protein histidine + Maltose 6'-phosphate (R04111, EC 2.7.1.208). Catalysed by sugar PTS system EIIA component: MUO15_15855, MUO15_16120.
- Cyclomaltodextrin => Maltodextrin. Cyclomaltodextrin + H2O <=> Maltodextrin (R03122, EC 3.2.1.54). Catalysed by cyclomaltodextrinase / maltogenic alpha-amylase / neopullulanase: MUO15_15525, MUO15_15565.
- Maltodextrin => Maltose. Maltodextrin + H2O <=> Maltose (R11262, EC 3.2.1.133). Catalysed by cyclomaltodextrinase / maltogenic alpha-amylase / neopullulanase: MUO15_15525, MUO15_15565.
- Sucrose => D-Glucose + D-Fructose. Sucrose + H2O <=> D-Fructose + D-Glucose (R00801, EC 3.2.1.20, 3.2.1.26). Catalysed by alpha-glucosidase: MUO15_10090, MUO15_15545, MUO15_16295; beta-fructofuranosidase: MUO15_16125, MUO15_18220.
- D-Fructose => D-Fructose 6-phosphate. ATP + D-Fructose <=> ADP + D-Fructose 6-phosphate (R00760, EC 2.7.1.4). Catalysed by fructokinase: MUO15_18225.
- Sucrose => Sucrose 6-phosphate. Sucrose + Protein N(pi)-phospho-L-histidine <=> Sucrose 6-phosphate + Protein histidine (R00811, EC 2.7.1.211). Catalysed by sucrose PTS system EIIBCA or EIIBC component: MUO15_18215.
- Sucrose 6-phosphate => D-Fructose + D-Glucose 6-phosphate. Sucrose 6-phosphate + H2O <=> D-Fructose + D-Glucose 6-phosphate (R03921, EC 3.2.1.26). Catalysed by beta-fructofuranosidase: MUO15_16125, MUO15_18220.

Name of this pathway: Starch and sucrose metabolism - Halobacillus amylolyticus
KEGG pathway hamy00500
Class: Metabolism > Carbohydrate metabolism
